Organism: Chenopodium quinoa
Source: MapMan bin assignment (PLAZA 5.0)

Genes assigned to this bin (2):
- AUR62030265
- LOC110711520 (protein NAR1-like)

MapMan bin: Coenzyme metabolism > iron-sulfur cluster assembly machinery > cytosolic CIA system > transfer phase > assembly factor (NAR1)
Identifier: 7.11.3.2.4
Parent bin: Coenzyme metabolism > iron-sulfur cluster assembly machinery > cytosolic CIA system > transfer phase
